# Protein translocation > peroxisome > importomer translocation system > receptor monoubiquitination system > membrane anchor component Pex22

Organism: Anthoceros agrestis
Source: MapMan bin assignment (PLAZA 5.0)

Genes assigned to this bin (1):
- AagrBONN_evm.TU.Sc2ySwM_362.2694

Identifier: 23.4.1.3.3
Parent bin: Protein translocation > peroxisome > importomer translocation system > receptor monoubiquitination system
